Glyoxylate cycle in Streptomyces marianii

Class: Carbohydrate metabolism. Proteins placed by automatic annotation (unreviewed entries).

Sub-pathway: (S)-malate from isocitrate
Step 2 of 2: malate synthase (EC 2.3.3.9). Genes: FEF34_06800 (A0A5R9DZ21)
  glyoxylate + acetyl-CoA + H2O = (S)-malate + CoA + H(+) [RHEA:18181]
